Vitamin B6 metabolism - Thalassomonas viridans
KEGG pathway tvd00750
Organism: Thalassomonas viridans (Prokaryotes > Bacteria > other Gammaproteobacteria > Thalassomonas)
Genes are placed on KEGG's reference pathway by orthology. The organism may not use every step.
Class: Metabolism > Metabolism of cofactors and vitamins

Pyridoxal phosphate biosynthesis, erythrose-4P => pyridoxal-P (module M00124, complete in this genome):
1. D-Erythrose 4-phosphate <=> 4-Phospho-D-erythronate. D-Erythrose 4-phosphate + NAD+ + H2O <=> 4-Phospho-D-erythronate + NADH + H+ (R01825, EC 1.2.1.72). Catalysed by D-erythrose 4-phosphate dehydrogenase: epd (SG34_022100).
2. 4-Phospho-D-erythronate <=> 2-Oxo-3-hydroxy-4-phosphobutanoate. 4-Phospho-D-erythronate + NAD+ <=> 2-Oxo-3-hydroxy-4-phosphobutanoate + NADH + H+ (R04210, EC 1.1.1.290). Catalysed by erythronate-4-phosphate dehydrogenase: SG34_019620.
3. 2-Oxo-3-hydroxy-4-phosphobutanoate <=> O-Phospho-4-hydroxy-L-threonine. O-Phospho-4-hydroxy-L-threonine + 2-Oxoglutarate <=> 2-Oxo-3-hydroxy-4-phosphobutanoate + L-Glutamate (R05085, EC 2.6.1.52). Catalysed by phosphoserine aminotransferase: serC (SG34_016405).
4. O-Phospho-4-hydroxy-L-threonine => 2-Amino-3-oxo-4-phosphonooxybutyrate. O-Phospho-4-hydroxy-L-threonine + NAD+ <=> 2-Amino-3-oxo-4-phosphonooxybutyrate + NADH + H+ (R05681, EC 1.1.1.262). Catalysed by 4-hydroxythreonine-4-phosphate dehydrogenase: pdxA (SG34_026925).
5. 2-Amino-3-oxo-4-phosphonooxybutyrate => 3-Amino-2-oxopropyl phosphate. 2-Amino-3-oxo-4-phosphonooxybutyrate <=> 3-Amino-2-oxopropyl phosphate + CO2 (R07406, EC 1.1.1.262). Catalysed by 4-hydroxythreonine-4-phosphate dehydrogenase: pdxA.
6. 3-Amino-2-oxopropyl phosphate => Pyridoxine phosphate. 3-Amino-2-oxopropyl phosphate + 1-Deoxy-D-xylulose 5-phosphate <=> Pyridoxine phosphate + Orthophosphate + 2 H2O (R05838, EC 2.6.99.2). Catalysed by pyridoxine 5-phosphate synthase: pdxJ (SG34_005475).
7. Pyridoxine phosphate => Pyridoxal phosphate. Pyridoxine phosphate + Oxygen <=> Hydrogen peroxide + Pyridoxal phosphate (R00278, EC 1.4.3.5). Catalysed by pyridoxamine 5'-phosphate oxidase: pdxH (SG34_005230).

Further reactions:
O-Phospho-4-hydroxy-L-threonine => 4-Hydroxy-L-threonine. O-Phospho-4-hydroxy-L-threonine + H2O <=> 4-Hydroxy-L-threonine + Orthophosphate (R05086, EC 4.2.3.1). Catalysed by threonine synthase: thrC (SG34_004695).
Pyridoxine <=> Pyridoxal. Pyridoxine + Oxygen <=> Pyridoxal + Hydrogen peroxide (R01711, EC 1.4.3.5). Catalysed by pyridoxamine 5'-phosphate oxidase: pdxH.
Pyridoxamine phosphate => Pyridoxal phosphate. Pyridoxamine phosphate + H2O + Oxygen <=> Pyridoxal phosphate + Ammonia + Hydrogen peroxide (R00277, EC 1.4.3.5). Catalysed by pyridoxamine 5'-phosphate oxidase: pdxH.
Pyridoxamine <=> Pyridoxal. Pyridoxamine + H2O + Oxygen <=> Pyridoxal + Ammonia + Hydrogen peroxide (R01710, EC 1.4.3.5). Catalysed by pyridoxamine 5'-phosphate oxidase: pdxH.

Modules complete in this genome:
Pyridoxal phosphate biosynthesis, erythrose-4P => pyridoxal-P (M00124)
